A KEGG organism pathway
Organism: Flagellimonas cixiensis (Prokaryotes > Bacteria > Bacteroidota > Flagellimonas)
Derived from the reference map by orthology, which does not show that the pathway is active here.
Only part of this genome's gene assignments is listed here.

## Reactions
- sn-Glycerol 3-phosphate <=> Glycerone phosphate. sn-Glycerol 3-phosphate + NAD+ <=> Glycerone phosphate + NADH + H+ (R00842, EC 1.1.1.94). Catalysed by glycerol-3-phosphate dehydrogenase (NAD(P)+): ABT310_05520.
- sn-Glycerol 3-phosphate <=> Glycerone phosphate. sn-Glycerol 3-phosphate + NADP+ <=> Glycerone phosphate + NADPH + H+ (R00844, EC 1.1.1.94). Catalysed by glycerol-3-phosphate dehydrogenase (NAD(P)+): ABT310_05520.
- Phosphatidylglycerol => Cardiolipin. 2 Phosphatidylglycerol <=> Cardiolipin + Glycerol (R07390, EC 2.7.8.-). Catalysed by cardiolipin synthase A/B: cls (ABT310_04395), cls (ABT310_12130).

This pathway is Glycerophospholipid metabolism - Flagellimonas cixiensis.
KEGG pathway fcx00564
Class: Metabolism > Lipid metabolism
